Nucleotide Metabolism in Nocardioides alkalitolerans DSM 16699
Subsystem of EMBL GEMs Nocardioides alkalitolerans DSM 16699, a genome-scale metabolic model of Nocardioides alkalitolerans DSM 16699. It holds 3 reactions and 3 genes.
The model file names no subsystems; reactions are grouped by the subsystem or pathway that their identifiers have in BiGG, VMH, KEGG or MetaCyc, so a group may be only a fragment of its pathway.

1. Adenylate kinase (Inorganic triphosphate), EC 2.7.4.3
   AMP + Inorganic triphosphate <=> ADP + Diphosphate  (cytosol)
   Genes: WP_028472790.1

2. CTP synthase  NH3, EC 6.3.4.2
   ATP + Ammonium + UTP => ADP + CTP + 2 H+ + Phosphate  (cytosol)
   Genes: WP_028473212.1

3. 5-Methylcytosine aminohydrolase, EC 3.5.4.1
   H+ + H2O + 5-Methylcytosine <=> Ammonium + Thymine  (cytosol)
   Genes: WP_043644652.1